# Cell cycle organisation > DNA replication > elongation > DNA polymerase epsilon complex > non-catalytic component Dpb2

Organism: Chenopodium quinoa
Source: MapMan bin assignment (PLAZA 5.0)

Genes assigned to this bin (3):
- LOC110717949 (DNA polymerase epsilon subunit B-like)
- AUR62043421
- AUR62028170

Identifier: 13.2.3.3.2
Parent bin: Cell cycle organisation > DNA replication > elongation > DNA polymerase epsilon complex
